Novobiocin biosynthesis - Moorena producens
KEGG pathway mpro00401
Organism: Moorena producens (Prokaryotes > Bacteria > Cyanobacteriota > Moorena)
Derived from the reference map by orthology, which does not show that the pathway is active here.
Class: Metabolism > Biosynthesis of other secondary metabolites

## Reactions
* L-Tyrosine <=> 3-(4-Hydroxyphenyl)pyruvate. L-Tyrosine + 2-Oxoglutarate <=> 3-(4-Hydroxyphenyl)pyruvate + L-Glutamate (R00734, EC 2.6.1.1, 2.6.1.9). Catalysed by aspartate aminotransferase: BJP34_27585, BJP34_03735, BJP34_17950; histidinol-phosphate aminotransferase: BJP34_25555.
